S-adenosyl-L-methionine biosynthesis in Vulcaniibacterium tengchongense

Class: Amino-acid biosynthesis. Proteins placed by automatic annotation (unreviewed entries).

Sub-pathway: S-adenosyl-L-methionine from L-methionine
Step 1 of 1: methionine adenosyltransferase (EC 2.5.1.6). Genes: metK (EDC50_0085, A0A3N4VE48)
  L-methionine + ATP + H2O = S-adenosyl-L-methionine + phosphate + diphosphate [RHEA:21080]
